Organism: Sulfitobacter sediminilitoris. Proteins placed by automatic annotation (unreviewed entries).

Sub-pathway: IMP from hypoxanthine
Step 1 of 1: hypoxanthine phosphoribosyltransferase (EC 2.4.2.8). Genes: hpt (GV827_07390, A0A6P0CCL7)
  IMP + diphosphate = hypoxanthine + 5-phospho-alpha-D-ribose 1-diphosphate [RHEA:17973]
  GMP + diphosphate = guanine + 5-phospho-alpha-D-ribose 1-diphosphate [RHEA:25424]

Pathway: IMP biosynthesis via salvage pathway (purine metabolism) in Sulfitobacter sediminilitoris.
